Path2Models BMID000000141072: Purine metabolism
Organism: Podospora anserina (strain S / ATCC MYA-4624 / DSM 980 / FGSC 10383)
78 reactions and 84 genes.
The model assigns no subsystems; reactions are grouped by the KEGG pathway of their KEGG reaction, so a group may be only a fragment of its pathway. Arrows are two-way because the pipeline did not curate directions.

1. ATP:pyruvate 2-O-phosphotransferase (MNXR4545_i), EC 2.7.1.40
   pyruvate + ATP <=> H(+) + ADP + phosphoenolpyruvate  (intracellular)
   Genes: PODANS_5_3960 [PODANSg1964] or PODANS_2_9020 [PODANSg8746] or PODANS_4_2250 [PODANSg867]
   KEGG R00200

2. GTP:pyruvate 2-O-phosphotransferase (MNXR59149_i), EC 2.7.1.40
   H(+) + pyruvate + GTP <=> H(+) + GDP(2-) + phosphoenolpyruvate  (intracellular)
   Genes: PODANS_5_3960 [PODANSg1964] or PODANS_2_9020 [PODANSg8746]
   KEGG R00430

3. 2'-Deoxyguanosine 5'-diphosphate:oxidized-thioredoxin 2'-oxidoreductase (MNXR55888_i), EC 1.17.4.1
   thioredoxin + GDP(2-) <=> thioredoxin disulfide + H2O + dGDP  (intracellular)
   Genes: PODANS_7_11090 [PODANSg5513] or PODANS_6_4460 [PODANSg6979]
   KEGG R02019

4. ATP:dGMP phosphotransferase (MNXR55214_i), EC 2.7.4.12, 2.7.4.8
   dGDP + ADP <=> ATP + dGMP(2-)  (intracellular)
   Genes: PODANS_6_7610 [PODANSg7722]
   KEGG R02090

5. 2'-Deoxyguanosine 5'-monophosphate phosphohydrolase (MNXR3881_i), EC 3.1.3.2, 3.1.3.31, 3.1.3.5, 3.1.3.6, 3.6.1.11
   H2O + dGMP(2-) <=> 2'-deoxyguanosine + phosphate  (intracellular)
   Genes: PODANS_6_11250 [PODANSg3831]
   KEGG R01968

6. ATP:deoxyguanosine 5'-phosphotransferase (MNXR1527_i), EC 2.7.1.113, 2.7.1.74
   H(+) + dGMP(2-) + ADP <=> ATP + 2'-deoxyguanosine  (intracellular)
   Genes: PODANS_6_11250 [PODANSg3831]
   KEGG R01967

7. 2'-Deoxyguanosine 5'-triphosphate diphosphohydrolase (MNXR3894_i), EC 3.5.4.25, 3.6.1.-, 3.6.1.19, 3.6.1.23, 3.6.1.55, 3.6.1.56
   H2O + dGTP(3-) <=> H(+) + diphosphate(3-) + dGMP(2-)  (intracellular)
   Genes: PODANS_2_5430 [PODANSg8345]
   KEGG R01855

8. 5-phosphoribosylamine:diphosphate phospho-alpha-D-ribosyltransferase (glutamate-amidating) (MNXR55597_i), EC 2.4.2.14
   H2O + L-glutamine zwitterion + 5-phosphoribosyl diphosphate <=> diphosphate(3-) + 5-phosphonato-D-ribosylaminium(1-) + L-glutamate  (intracellular)
   Genes: PODANS_2_10180 [PODANSg8872]
   KEGG R01072

9. Xanthosine-5'-phosphate:L-glutamine amido-ligase (AMP-forming) (MNXR32727_i), EC 6.3.4.1, 6.3.5.2
   H2O + 5'-xanthylate(2-) + ATP + L-glutamine zwitterion <=> 2 H(+) + diphosphate(3-) + GMP(3-) + AMP + L-glutamate  (intracellular)
   Genes: PODANS_2_6240 [PODANSg8434]
   KEGG R01231

10. 5'-Phosphoribosylformylglycinamide:L-glutamine amido-ligase (ADP-forming) (MNXR55855_i), EC 6.3.5.3
   H2O + ATP + L-glutamine zwitterion + N(2)-formyl-N(1)-(5-phospho-D-ribosyl)glycinamide(2-) <=> H(+) + 2-(Formamido)-N1-(5-prime-phosphoribosyl)acetamidine + ADP + L-glutamate + phosphate  (intracellular)
   Genes: PODANS_3_3130 [PODANSg6129]
   KEGG R04463

11. 2-(Formamido)-N1-(5-phosphoribosyl)acetamidine cyclo-ligase (ADP-forming) (MNXR55853_i), EC 6.3.3.1
   H(+) + ATP + 2-(Formamido)-N1-(5-prime-phosphoribosyl)acetamidine <=> H(+) + 5-amino-1-(5-phosphonato-D-ribosyl)imidazol-3-ium + ADP + phosphate  (intracellular)
   Genes: PODANS_7_10570 [PODANSg5460]
   KEGG R04208

12. 1-(5-phospho-D-ribosyl)-5-amino-4-imidazolecarboxylate carboxy-lyase (MNXR592_i), EC 4.1.1.21
   2 H(+) + 5-amino-1-(5-phosphonato-D-ribosyl)imidazole-4-carboxylate <=> CO(2) + 5-amino-1-(5-phosphonato-D-ribosyl)imidazol-3-ium  (intracellular)
   Genes: PODANS_1_9160 [PODANSg5612]
   KEGG R04209

13. Urea amidohydrolase (MNXR5297_i), EC 3.5.1.5
   2 H(+) + urea + H2O <=> CO(2) + 2 NH4(+)  (intracellular)
   Genes: PODANS_1_11040 [PODANSg5802]
   KEGG R00131

14. (S)-ureidoglycolate amidohydrolase (decarboxylating) (MNXR5248_i), EC 3.5.3.19
   2 H(+) + H2O + (-)-ureidoglycolate <=> CO(2) + 2 NH4(+) + glyoxylate  (intracellular)
   Genes: PODANS_4_3080 [PODANSg980]
   KEGG R00469

15. AMP aminohydrolase (MNXR714_i), EC 3.5.4.17, 3.5.4.6
   H(+) + AMP + H2O <=> IMP(2-) + NH4(+)  (intracellular)
   Genes: PODANS_1_18790 [PODANSg4372]
   KEGG R00181

16. IMP:L-aspartate ligase (GDP-forming) (MNXR54990_i), EC 6.3.4.4
   H(+) + IMP(2-) + L-aspartate(1-) + GTP <=> 2 H(+) + GDP(2-) + N(6)-(1,2-dicarboxylatoethyl)-AMP(4-) + phosphate  (intracellular)
   Genes: PODANS_7_6930 [PODANSg5086]
   KEGG R01135

17. N6-(1,2-dicarboxyethyl)AMP AMP-lyase (fumarate-forming) (MNXR514_i), EC 4.3.2.2
   AMP + fumarate(2-) <=> N(6)-(1,2-dicarboxylatoethyl)-AMP(4-)  (intracellular)
   Genes: PODANS_7_2220 [PODANSg4832]
   KEGG R01083

18. ATP:GMP phosphotransferase (MNXR55568_i), EC 2.7.4.8
   H(+) + GMP(3-) + ATP <=> GDP(2-) + ADP  (intracellular)
   Genes: PODANS_6_7610 [PODANSg7722]
   KEGG R00332

19. ATP:GDP phosphotransferase (MNXR55757_i), EC 2.7.4.6, 2.7.4.8
   H(+) + GTP + ADP <=> ATP + GDP(2-)  (intracellular)
   Genes: PODANS_2_9020 [PODANSg8746] or PODANS_5_3960 [PODANSg1964]
   KEGG R00330

20. Inosine 5'-monophosphate phosphohydrolase (MNXR3873_i), EC 3.1.3.1, 3.1.3.31, 3.1.3.5
   inosine + phosphate <=> IMP(2-) + H2O  (intracellular)
   Genes: PODANS_6_11250 [PODANSg3831]
   KEGG R01126

21. IMP:NAD+ oxidoreductase (MNXR3100_i), EC 1.1.1.205
   H(+) + NADH(2-) + 5'-xanthylate(2-) <=> IMP(2-) + H2O + NAD(+)  (intracellular)
   Genes: PODANS_1_10970 [PODANSg5795]
   KEGG R01130

22. Inosine 5'-triphosphate pyrophosphohydrolase (MNXR3904_i), EC 3.6.1.-, 3.6.1.19, 3.6.1.8
   H2O + ITP(3-) <=> H(+) + diphosphate(3-) + IMP(2-)  (intracellular)
   Genes: PODANS_2_5430 [PODANSg8345]
   KEGG R00720

23. IMP 1,2-hydrolase (decyclizing) (MNXR3099_i), EC 2.1.2.3, 3.5.4.10
   IMP(2-) + H2O <=> 5-formamido-1-(5-phospho-D-ribosyl)imidazole-4-carboxamide(2-)  (intracellular)
   Genes: PODANS_1_9300 [PODANSg5626]
   KEGG R01127

24. 10-Formyltetrahydrofolate:5'-phosphoribosyl-5-amino-4-imidazolecarboxamide formyltransferase (MNXR588_i), EC 2.1.2.3
   10-formyltetrahydrofolate(2-) + 5-amino-1-(5-phospho-D-ribosyl)imidazole-4-carboxamide(2-) <=> 5-formamido-1-(5-phospho-D-ribosyl)imidazole-4-carboxamide(2-) + (6S)-5,6,7,8-tetrahydrofolate  (intracellular)
   Genes: PODANS_1_9300 [PODANSg5626] or PODANS_2_8220 [PODANSg8669] or PODANS_4_2740 [PODANSg944]
   KEGG R04560

25. 5-formaminoimidazole-4-carboxamide-1-beta-D-ribofuranosyl 5'-monophosphate synthetase (MNXR589_i), EC 6.3.4.-
   ATP + 5-amino-1-(5-phospho-D-ribosyl)imidazole-4-carboxamide(2-) + formate <=> 5-formamido-1-(5-phospho-D-ribosyl)imidazole-4-carboxamide(2-) + ADP + phosphate  (intracellular)
   Genes: PODANS_1_9300 [PODANSg5626]
   KEGG R06975

26. 10-Formyltetrahydrofolate:5'-phosphoribosylglycinamide formyltransferase (MNXR2551_i), EC 2.1.2.2
   H(+) + N(2)-formyl-N(1)-(5-phospho-D-ribosyl)glycinamide(2-) + (6S)-5,6,7,8-tetrahydrofolate <=> 10-formyltetrahydrofolate(2-) + N(1)-(5-phospho-D-ribosyl)glycinamide(1-)  (intracellular)
   Genes: PODANS_2_8220 [PODANSg8669] or PODANS_1_9300 [PODANSg5626] or PODANS_4_2740 [PODANSg944]
   KEGG R04325

27. 5-Phospho-D-ribosylamine:glycine ligase (ADP-forming) (MNXR4421_i), EC 6.3.4.13
   H(+) + N(1)-(5-phospho-D-ribosyl)glycinamide(1-) + ADP + phosphate <=> glycine + ATP + 5-phosphonato-D-ribosylaminium(1-)  (intracellular)
   Genes: PODANS_7_10570 [PODANSg5460]
   KEGG R04144

28. ATP diphosphate-lyase (cyclizing; 3',5'-cyclic-AMP-forming) (MNXR485_i), EC 4.6.1.1
   ATP <=> diphosphate(3-) + 3',5'-cyclic AMP(1-)  (intracellular)
   Genes: PODANS_1_3040 [PODANSg09548]
   KEGG R00089

29. adenosine 3',5'-phosphate 5'-nucleotidohydrolase (MNXR4127_i), EC 3.1.4.17, 3.1.4.53
   H2O + 3',5'-cyclic AMP(1-) <=> H(+) + AMP  (intracellular)
   Genes: PODANS_7_6780 [PODANSg5070]
   KEGG R00191

30. ATP:polynucleotide adenylyltransferase (MNXR59150_i), EC 2.7.7.19, 2.7.7.48, 2.7.7.6
   ATP + A 3'-phosphopolynucleotide <=> diphosphate(3-) + A 3'-phosphopolynucleotide  (intracellular)
   Genes: PODANS_1_2560 [PODANSg09500] or PODANS_1_2650 [PODANSg09509] or PODANS_1_4910 [PODANSg09742] or PODANS_1_8070 [PODANSg10079] or PODANS_1_8610 [PODANSg10139] or PODANS_1_14130 [PODANSg2139] or PODANS_2_13890 [PODANSg230] or PODANS_1_15160 [PODANSg3985] or PODANS_1_16720 [PODANSg4151] or PODANS_1_16825 [PODANSg4162] or PODANS_7_3840 [PODANSg4664] or PODANS_7_8179 [PODANSg5212] or PODANS_7_9640 [PODANSg5368] or PODANS_7_9740 [PODANSg5379] or PODANS_3_2340 [PODANSg6034] or PODANS_3_3870 [PODANSg6207] or PODANS_3_4690 [PODANSg6293] or PODANS_3_7790 [PODANSg6619] or PODANS_3_9390 [PODANSg6784] or PODANS_6_4740 [PODANSg7009] or PODANS_6_5360 [PODANSg7069] or PODANS_6_2130 [PODANSg7324] or PODANS_6_7080 [PODANSg7659] or PODANS_4_1700 [PODANSg804] or PODANS_4_2310 [PODANSg898]
   KEGG R00435

31. GTP:RNA guanylyltransferase (DNA-directed) (MNXR59156_i), EC 2.7.7.48, 2.7.7.6
   A 3'-phosphopolynucleotide + GTP <=> diphosphate(3-) + A 3'-phosphopolynucleotide  (intracellular)
   Genes: PODANS_1_2560 [PODANSg09500] or PODANS_1_2650 [PODANSg09509] or PODANS_1_4910 [PODANSg09742] or PODANS_1_8070 [PODANSg10079] or PODANS_1_8610 [PODANSg10139] or PODANS_1_14130 [PODANSg2139] or PODANS_2_13890 [PODANSg230] or PODANS_1_15160 [PODANSg3985] or PODANS_1_16720 [PODANSg4151] or PODANS_1_16825 [PODANSg4162] or PODANS_7_3840 [PODANSg4664] or PODANS_7_8179 [PODANSg5212] or PODANS_7_9640 [PODANSg5368] or PODANS_7_9740 [PODANSg5379] or PODANS_3_2340 [PODANSg6034] or PODANS_3_3870 [PODANSg6207] or PODANS_3_4690 [PODANSg6293] or PODANS_3_7790 [PODANSg6619] or PODANS_3_9390 [PODANSg6784] or PODANS_6_4740 [PODANSg7009] or PODANS_6_5360 [PODANSg7069] or PODANS_6_2130 [PODANSg7324] or PODANS_6_7080 [PODANSg7659] or PODANS_4_1700 [PODANSg804] or PODANS_4_2310 [PODANSg898]
   KEGG R00441

32. Deoxyadenosine 5'-triphosphate:DNA deoxynucleotidyltransferase (DNA-directed) (MNXR14582_i), EC 2.7.7.7
   diphosphate(3-) + DNA <=> dATP + DNA  (intracellular)
   Genes: PODANS_5_9350 [PODANSg1776] or PODANS_5_3400 [PODANSg1900] or PODANS_7_10950 [PODANSg5499] or PODANS_3_5790 [PODANSg6413] or PODANS_6_1245 [PODANSg7421] or PODANS_2_540 [PODANSg7839] or PODANS_2_3920 [PODANSg8185] or PODANS_2_5850 [PODANSg8393] or PODANS_2_6420 [PODANSg8457] or PODANS_2_10460 [PODANSg8902] or PODANS_1_20650 [PODANSg033] or PODANS_7_7570 [PODANSg5151]
   KEGG R00375

33. ATP:dADP phosphotransferase (MNXR55765_i), EC 2.7.4.6
   ATP + dADP <=> dATP + ADP  (intracellular)
   Genes: PODANS_2_9020 [PODANSg8746] or PODANS_5_3960 [PODANSg1964]
   KEGG R01137

34. dATP:pyruvate 2-O-phosphotransferase (MNXR59224_i), EC 2.7.1.40
   pyruvate + dATP <=> H(+) + dADP + phosphoenolpyruvate  (intracellular)
   Genes: PODANS_5_3960 [PODANSg1964] or PODANS_2_9020 [PODANSg8746]
   KEGG R01138

35. 2'-Deoxyadenosine 5'-diphosphate:oxidized-thioredoxin 2'-oxidoreductase (MNXR55886_i), EC 1.17.4.1
   thioredoxin + ADP <=> thioredoxin disulfide + H2O + dADP  (intracellular)
   Genes: PODANS_7_11090 [PODANSg5513] or PODANS_6_4460 [PODANSg6979]
   KEGG R02017

36. ATP:dAMP phosphotransferase (MNXR55198_i), EC 2.7.4.11, 2.7.4.3
   dADP + ADP <=> ATP + dAMP  (intracellular)
   Genes: PODANS_1_1770 [PODANSg09416] or PODANS_3_5380 [PODANSg6367]
   KEGG R01547

37. 2'-Deoxyadenosine 5'-monophosphate phosphohydrolase (MNXR3879_i), EC 3.1.3.5
   H2O + dAMP <=> 2'-deoxyadenosine + phosphate  (intracellular)
   Genes: PODANS_6_11250 [PODANSg3831]
   KEGG R02088

38. ATP:deoxyadenosine 5'-phosphotransferase (MNXR1405_i), EC 2.7.1.74, 2.7.1.76
   H(+) + dAMP + ADP <=> ATP + 2'-deoxyadenosine  (intracellular)
   Genes: PODANS_6_11250 [PODANSg3831]
   KEGG R02089

39. dGTP:pyruvate 2-O-phosphotransferase (MNXR59293_i), EC 2.7.1.40
   pyruvate + dGTP(3-) <=> H(+) + dGDP + phosphoenolpyruvate  (intracellular)
   Genes: PODANS_5_3960 [PODANSg1964] or PODANS_2_9020 [PODANSg8746]
   KEGG R01858

40. ATP:dGDP phosphotransferase (MNXR55762_i), EC 2.7.4.6
   H(+) + ATP + dGDP <=> dGTP(3-) + ADP  (intracellular)
   Genes: PODANS_2_9020 [PODANSg8746] or PODANS_5_3960 [PODANSg1964]
   KEGG R01857

41. Deoxyguanosine 5'-triphosphate:DNA deoxynucleotidyltransferase (DNA-directed) (MNXR14583_i), EC 2.7.7.7
   diphosphate(3-) + DNA <=> dGTP(3-) + DNA  (intracellular)
   Genes: PODANS_5_9350 [PODANSg1776] or PODANS_5_3400 [PODANSg1900] or PODANS_7_10950 [PODANSg5499] or PODANS_3_5790 [PODANSg6413] or PODANS_6_1245 [PODANSg7421] or PODANS_2_540 [PODANSg7839] or PODANS_2_3920 [PODANSg8185] or PODANS_2_5850 [PODANSg8393] or PODANS_2_6420 [PODANSg8457] or PODANS_2_10460 [PODANSg8902] or PODANS_1_20650 [PODANSg033] or PODANS_7_7570 [PODANSg5151]
   KEGG R00376

42. AMP:diphosphate phospho-D-ribosyltransferase (MNXR54984_i), EC 2.4.2.7, 2.4.2.8
   adenine + 5-phosphoribosyl diphosphate <=> diphosphate(3-) + AMP  (intracellular)
   Genes: PODANS_1_3400 [PODANSg09586]
   KEGG R00190

43. Xanthosine-5'-phosphate:ammonia ligase (AMP-forming) (MNXR2788_i), EC 6.3.4.1, 6.3.5.2
   2 H(+) + diphosphate(3-) + GMP(3-) + AMP <=> NH4(+) + 5'-xanthylate(2-) + ATP  (intracellular)
   Genes: PODANS_2_6240 [PODANSg8434]
   KEGG R01230

44. Guanine aminohydrolase (MNXR2844_i), EC 3.5.4.3
   H(+) + H2O + guanine <=> NH4(+) + 9H-xanthine  (intracellular)
   Genes: PODANS_1_23320 [PODANSg3687] or PODANS_6_3720 [PODANSg6904]
   KEGG R01676

45. Xanthine:oxygen oxidoreductase (MNXR5352_i), EC 1.17.3.2
   hydrogen peroxide + 7,9-dihydro-1H-purine-2,6,8(3H)-trione <=> 9H-xanthine + H2O + dioxygen  (intracellular)
   Genes: PODANS_3_6240 [PODANSg6463]
   KEGG R02107

46. Hypoxanthine:oxygen oxidoreductase (MNXR5351_i), EC 1.17.1.4, 1.17.3.2, 1.2.3.11
   H2O + hypoxanthine + dioxygen <=> 9H-xanthine + hydrogen peroxide  (intracellular)
   Genes: PODANS_3_6240 [PODANSg6463]
   KEGG R01769

47. hypoxanthine:NAD+ oxidoreductase (MNXR3054_i), EC 1.1.1.204, 1.17.1.4
   H2O + hypoxanthine + NAD(+) <=> H(+) + NADH(2-) + 9H-xanthine  (intracellular)
   Genes: PODANS_3_6240 [PODANSg6463]
   KEGG R01768

48. xanthine:NAD+ oxidoreductase (MNXR5348_i), EC 1.1.1.204, 1.17.1.4
   H(+) + NADH(2-) + 7,9-dihydro-1H-purine-2,6,8(3H)-trione <=> 9H-xanthine + H2O + NAD(+)  (intracellular)
   Genes: PODANS_3_6240 [PODANSg6463]
   KEGG R02103

49. urate,NADH:oxygen oxidoreductase (5-hydroxyisourate forming) (MNXR8992_i), EC 1.14.13.113
   H(+) + NADH(2-) + dioxygen + 7,9-dihydro-1H-purine-2,6,8(3H)-trione <=> 5-hydroxyisouric acid + H2O + NAD(+)  (intracellular)
   Genes: PODANS_7_11330 [PODANSg5539]
   KEGG R09514

50. Urate:oxygen oxidoreductase (MNXR7357_i), EC 1.7.3.3
   H2O + dioxygen + 7,9-dihydro-1H-purine-2,6,8(3H)-trione <=> 5-hydroxyisouric acid + hydrogen peroxide  (intracellular)
   Genes: PODANS_7_11330 [PODANSg5539]
   KEGG R02106

51. 5-hydroxyisourate amidohydrolase (MNXR8375_i), EC 3.5.2.17
   H(+) + 5-hydroxy-2-oxo-4-ureido-2,5-dihydro-1H-imidazole-5-carboxylate <=> 5-hydroxyisouric acid + H2O  (intracellular)
   Genes: PODANS_2_10790 [PODANSg8935]
   KEGG R06601

52. Xanthosine 5'-phosphate phosphohydrolase (MNXR3872_i), EC 3.1.3.5
   H2O + 5'-xanthylate(2-) <=> xanthosine + phosphate  (intracellular)
   Genes: PODANS_6_11250 [PODANSg3831]
   KEGG R02719

53. XTP pyrophosphohydrolase (MNXR3896_i), EC 3.6.1.-, 3.6.1.19
   H(+) + diphosphate(3-) + 5'-xanthylate(2-) <=> XTP(3-) + H2O  (intracellular)
   Genes: PODANS_2_5430 [PODANSg8345]
   KEGG R02720

54. ATP:sulfate adenylyltransferase (MNXR4764_i), EC 2.7.7.4
   H(+) + ATP + sulfate <=> diphosphate(3-) + adenosine 5'-phosphosulfate  (intracellular)
   Genes: PODANS_1_20270 [PODANSg4524]
   KEGG R00529

55. APS:ATP adenylyltransferase (MNXR14853_i), EC 2.7.7.53
   P(1),P(4)-bis(5'-adenosyl) tetraphosphate(4-) + sulfate <=> adenosine 5'-phosphosulfate + ATP  (intracellular)
   Genes: PODANS_7_4070 [PODANSg4637] or PODANS_7_3650 [PODANSg4684]
   KEGG R01618

56. ATP:adenylylsulfate 3'-phosphotransferase (MNXR513_i), EC 2.7.1.25
   H(+) + 3'-phosphoadenosine-5'-phosphosulfate + ADP <=> adenosine 5'-phosphosulfate + ATP  (intracellular)
   Genes: PODANS_1_12790 [PODANSg5985] or PODANS_4_7120 [PODANSg3150]
   KEGG R00509

57. GTP diphosphohydrolase (diphosphate-forming) (MNXR3897_i), EC 3.5.4.25, 3.6.1.19, 3.6.1.55, 3.6.1.8, 3.6.1.9
   H2O + GTP <=> H(+) + diphosphate(3-) + GMP(3-)  (intracellular)
   Genes: PODANS_2_5430 [PODANSg8345]
   KEGG R00426

58. Guanosine 5'-monophosphate phosphohydrolase (MNXR3882_i), EC 3.1.3.1, 3.1.3.2, 3.1.3.25, 3.1.3.31, 3.1.3.5, 3.1.3.6, 3.6.1.11
   guanosine + phosphate <=> GMP(3-) + H2O  (intracellular)
   Genes: PODANS_6_11250 [PODANSg3831]
   KEGG R01227

59. Guanosine 3',5'-cyclic phosphate 5'-nucleotidohydrolase (MNXR4130_i), EC 3.1.4.17, 3.1.4.35
   H2O + 3',5'-cyclic GMP(1-) <=> H(+) + GMP(3-)  (intracellular)
   Genes: PODANS_7_6780 [PODANSg5070]
   KEGG R01234

60. GMP:diphosphate 5-phospho-alpha-D-ribosyltransferase (MNXR55611_i), EC 2.4.2.22, 2.4.2.7, 2.4.2.8
   guanine + 5-phosphoribosyl diphosphate <=> diphosphate(3-) + GMP(3-)  (intracellular)
   Genes: PODANS_1_3400 [PODANSg09586]
   KEGG R01229

61. 2'-Deoxyinosine-5'-triphosphate pyrophosphohydrolase (MNXR55792_i), EC 3.6.1.-, 3.6.1.19
   dITP + H2O <=> H(+) + diphosphate(3-) + dIMP  (intracellular)
   Genes: PODANS_2_5430 [PODANSg8345]
   KEGG R03531

62. GTP diphosphate-lyase (cyclizing; 3',5'-cyclic-GMP-forming) (MNXR2843_i), EC 4.6.1.1, 4.6.1.2
   diphosphate(3-) + 3',5'-cyclic GMP(1-) <=> GTP  (intracellular)
   Genes: PODANS_1_3040 [PODANSg09548]
   KEGG R00434

63. 1-(5'-Phosphoribosyl)-5-amino-4-imidazolecarboxamide:pyrophosphate phosphoribosyltransferase (MNXR54985_i), EC 2.4.2.7
   5-phosphoribosyl diphosphate + 5-amino-4-imidazolecarboxyamide <=> diphosphate(3-) + 5-amino-1-(5-phospho-D-ribosyl)imidazole-4-carboxamide(2-)  (intracellular)
   Genes: PODANS_1_3400 [PODANSg09586]
   KEGG R04378

64. 1-(5'-Phosphoribosyl)-5-amino-4-(N-succinocarboxamide)-imidazole AMP-lyase (MNXR515_i), EC 4.3.2.2
   (2S)-2-[5-amino-1-(5-O-phosphonato-beta-D-ribosyl)imidazole-4-carboxamido]succinate <=> 5-amino-1-(5-phospho-D-ribosyl)imidazole-4-carboxamide(2-) + fumarate(2-)  (intracellular)
   Genes: PODANS_7_2220 [PODANSg4832]
   KEGG R04559

65. ATP:D-ribose-5-phosphate diphosphotransferase (MNXR55861_i), EC 2.7.6.1
   H(+) + AMP + 5-phosphoribosyl diphosphate <=> ATP + D-ribose 5-phosphate  (intracellular)
   Genes: PODANS_6_9750 [PODANS72p176] or PODANS_3_4660 [PODANSg6290] or PODANS_3_8360 [PODANSg6677]
   KEGG R01049

66. D-Ribose 1,5-phosphomutase (MNXR55844_i), EC 5.4.2.2, 5.4.2.7
   alpha-D-ribose 1-phosphate(2-) <=> D-ribose 5-phosphate  (intracellular)
   Genes: PODANS_1_14250 [PODANSg2151]
   KEGG R01057

67. ADP-ribose ribophosphohydrolase (MNXR54983_i), EC 3.6.1.-, 3.6.1.13, 3.6.1.21, 3.6.1.53
   H2O + ADP-D-ribose <=> 2 H(+) + AMP + D-ribose 5-phosphate  (intracellular)
   Genes: PODANS_1_15650 [PODANSg4037]
   KEGG R01054

68. 1-(5-Phosphoribosyl)-5-amino-4-carboxyimidazole:L-aspartate ligase (ADP-forming) (MNXR4425_i), EC 6.3.2.6
   H(+) + (2S)-2-[5-amino-1-(5-O-phosphonato-beta-D-ribosyl)imidazole-4-carboxamido]succinate + ADP + phosphate <=> ATP + L-aspartate(1-) + 5-amino-1-(5-phosphonato-D-ribosyl)imidazole-4-carboxylate  (intracellular)
   Genes: PODANS_1_17100 [PODANSg4192]
   KEGG R04591

69. ATP:ADP phosphatransferase (MNXR883_i), EC 2.4.2.12, 2.7.4.6, 3.6.4.10
   ATP + ADP <=> ATP + ADP  (intracellular)
   Genes: PODANS_2_9020 [PODANSg8746] or PODANS_5_3960 [PODANSg1964]
   KEGG R00124

70. ATP:AMP phosphotransferase (MNXR479_i), EC 2.7.4.3
   AMP + ATP <=> 2 ADP  (intracellular)
   Genes: PODANS_1_1770 [PODANSg09416] or PODANS_3_5380 [PODANSg6367]
   KEGG R00127

71. ATP:adenosine 5'-phosphotransferase (MNXR486_i), EC 2.7.1.20, 2.7.1.74
   H(+) + AMP + ADP <=> adenosine + ATP  (intracellular)
   Genes: PODANS_7_8220 [PODANSg5217] or PODANS_6_11250 [PODANSg3831]
   KEGG R00185

72. Adenosine 5'-monophosphate phosphohydrolase (MNXR3880_i), EC 3.1.3.1, 3.1.3.2, 3.1.3.31, 3.1.3.5, 3.1.3.6, 3.6.1.11, 3.6.1.5, 3.6.1.9
   adenosine + phosphate <=> AMP + H2O  (intracellular)
   Genes: PODANS_6_11250 [PODANSg3831] or PODANS_7_8220 [PODANSg5217]
   KEGG R00183

73. ATP:IDP phosphotransferase (MNXR55766_i), EC 2.7.4.6
   H(+) + ATP + IDP <=> ITP(3-) + ADP  (intracellular)
   Genes: PODANS_2_9020 [PODANSg8746]
   KEGG R00722

74. Allantoin amidohydrolase (MNXR55024_i), EC 3.5.2.5
   H2O + Allantoin <=> H(+) + allantoate  (intracellular)
   Genes: PODANS_5_9640 [PODANSg1804]
   KEGG R02424, R02425

75. Allantoate amidinohydrolase (MNXR665_i), EC 3.5.3.4
   H2O + allantoate <=> urea + (-)-ureidoglycolate  (intracellular)
   Genes: PODANS_3_8840 [PODANSg6728]
   KEGG R02422

76. guanosine 3'-diphosphate 5'-triphosphate 5'-phosphohydrolase (MNXR55609_i), EC 3.6.1.11, 3.6.1.40
   2 H(+) + guanosine 3',5'-bis(diphosphate) + phosphate <=> H(+) + guanosine 3'-diphosphate 5'-triphosphate + H2O  (intracellular)
   Genes: PODANS_6_9850 [PODANS72p189]
   KEGG R03409

77. ATP:dIDP phosphotransferase (MNXR55758_i), EC 2.7.4.6
   dIDP + ATP <=> dITP + ADP  (intracellular)
   Genes: PODANS_2_9020 [PODANSg8746]
   KEGG R03530

78. ADP:ATP adenylyltransferase (MNXR886_i), EC 2.7.7.53
   H(+) + ATP + ADP <=> P(1),P(4)-bis(5'-adenosyl) tetraphosphate(4-) + phosphate  (intracellular)
   Genes: PODANS_7_4070 [PODANSg4637] or PODANS_7_3650 [PODANSg4684]
   KEGG R00126

Genes: PODANS_5_3960, PODANS_2_9020, PODANS_4_2250, PODANS_6_9750, PODANS_3_4660, PODANS_3_8360, PODANS_1_14250, PODANS_7_11090, PODANS_6_4460, PODANS_3_6240, PODANS_2_10180, PODANS_7_10570, PODANS_2_8220, PODANS_1_9300, PODANS_4_2740, PODANS_7_2220, PODANS_1_17100, PODANS_1_9160, PODANS_7_6780, PODANS_1_3040, PODANS_1_2560, PODANS_1_2650, PODANS_1_4910, PODANS_1_8070, PODANS_1_8610, PODANS_1_14130, PODANS_2_13890, PODANS_1_15160, PODANS_1_16720, PODANS_1_16825, PODANS_7_3840, PODANS_7_8179, PODANS_7_9640, PODANS_7_9740, PODANS_3_2340, PODANS_3_3870, PODANS_3_4690, PODANS_3_7790, PODANS_3_9390, PODANS_6_4740, PODANS_6_5360, PODANS_6_2130, PODANS_6_7080, PODANS_4_1700, PODANS_4_2310, PODANS_5_9350, PODANS_5_3400, PODANS_7_10950, PODANS_3_5790, PODANS_6_1245, PODANS_2_540, PODANS_2_3920, PODANS_2_5850, PODANS_2_6420, PODANS_2_10460, PODANS_1_20650, PODANS_7_7570, PODANS_1_1770, PODANS_3_5380, PODANS_7_6930, PODANS_1_18790, PODANS_6_11250, PODANS_7_8220, PODANS_1_3400, PODANS_1_10970, PODANS_2_6240, PODANS_6_7610, PODANS_1_23320, PODANS_6_3720, PODANS_3_8840, PODANS_5_9640, PODANS_7_11330, PODANS_1_11040, PODANS_7_4070, PODANS_7_3650, PODANS_4_3080, PODANS_2_10790, PODANS_6_9850, PODANS_1_20270, PODANS_1_12790, PODANS_4_7120, PODANS_3_3130, PODANS_2_5430, PODANS_1_15650